Organism: Psychrobacter fozii. Proteins placed by automatic annotation (unreviewed entries).

Sub-pathway: UDP from UMP (UMPK route)
Step 1 of 1: UMP kinase (EC 2.7.4.22). Genes: pyrH (DFP82_102143, A0A2V4V2P9)
  UMP + ATP = UDP + ADP [RHEA:24400]

Sub-pathway: CTP from UDP
Step 2 of 2: CTP synthase (glutamine hydrolyzing) (EC 6.3.4.2). Genes: pyrG (DFP82_10545, A0A2V4UZC9)
  UTP + L-glutamine + ATP + H2O = CTP + L-glutamate + ADP + phosphate + 2 H(+) [RHEA:26426]
  L-glutamine + H2O = L-glutamate + NH4(+) [RHEA:15889]
  UTP + NH4(+) + ATP = CTP + ADP + phosphate + 2 H(+) [RHEA:16597]

Pathway: CTP biosynthesis via de novo pathway (pyrimidine metabolism) in Psychrobacter fozii.
